Arginine and proline metabolism in Parabacteroides distasonis ERR2221168
Subsystem of AGORA2 Parabacteroides distasonis ERR2221168, a genome-scale metabolic model of Parabacteroides distasonis ERR2221168, version 2.01. It holds 18 reactions and 18 genes.
Reactions are grouped by the subsystem they have in other AGORA2 strains.

reaction | equation | compartment | EC | gene rule | PMID
5-deoxyadenosine nuclosidase | 5-Deoxyadenosine + H2O -> 5-deoxyribose + Adenine | cytoplasm | - | - | -
acetylglutamate kinase | N-acetyl-L-glutamate(2-) + ATP -> N-acetyl-L-gamma-glutamyl phosphate(3-) + ADP | cytoplasm | 2.7.2.8 | ERR2221168.contigs.RAST.CDS.1406 | -
N-acetylornithine carbamoyltransferase | N(2)-acetyl-L-ornithine + Carbamoyl phosphate -> N-Acetyl-L-citrulline + phosphate | cytoplasm | 2.1.3.9 | ERR2221168.contigs.RAST.CDS.3164 | -
acetylornithine transaminase | N(2)-acetyl-L-ornithine + 2-Oxoglutarate <-> 2-acetamido-5-oxopentanoate + L-glutamate | cytoplasm | 2.6.1.11 | ERR2221168.contigs.RAST.CDS.2423 | -
glutamate 5-kinase | ATP + L-glutamate -> ADP + L-Glutamate 5-phosphate | cytoplasm | 2.7.2.11 | ERR2221168.contigs.RAST.CDS.3167 | -
Glutamate-5-semialdehyde dehydrogenase, reversible | L-Glutamate 5-phosphate + H+ + NADPH <-> L-Glutamate 5-semialdehyde + NADP+ + phosphate | cytoplasm | 1.2.1.41 | ERR2221168.contigs.RAST.CDS.3166 | -
Adenosylmethionine Decarboxylase | S-Adenosyl-L-methionine + H+ -> S-Adenosylmethioninamine + CO2 | cytoplasm | 4.1.1.50 | - | -
Agmantine deiminase | agmatinium(2+) + H2O -> N-Carbamoylputrescine + Ammonium | cytoplasm | 3.5.3.12 | ERR2221168.contigs.RAST.CDS.3991 | -
L-Erythro-4-Hydroxyglutamate:2-Oxoglutarate Aminotransferase | 2-Oxoglutarate + erythro-4-hydroxy-L-glutamate(1-) -> 4-hydroxy-2-oxoglutarate(2-) + L-glutamate | cytoplasm | 2.6.1.1 | ERR2221168.contigs.RAST.CDS.1803 or ERR2221168.contigs.RAST.CDS.1894 or ERR2221168.contigs.RAST.CDS.1338 or ERR2221168.contigs.RAST.CDS.856 or ERR2221168.contigs.RAST.CDS.3914 or ERR2221168.contigs.RAST.CDS.1303 | -
2-dehydro-3-deoxy-phosphogluconate aldolase | 4-hydroxy-2-oxoglutarate(2-) <-> glyoxylate + Pyruvate | cytoplasm | 4.1.2.14 | ERR2221168.contigs.RAST.CDS.2605 and ERR2221168.contigs.RAST.CDS.2605 | -
methylthioadenosine nucleosidase | 5-Methylthioadenosine + H2O -> 5-Methylthio-D-ribose + Adenine | cytoplasm | 3.2.2.16 | - | -
5-Methylthioribose-1-Phosphate Isomerase | 5-Methylthio-5-deoxy-D-ribose 1-phosphate <-> 5-Methylthio-5-deoxy-D-ribulose 1-phosphate | cytoplasm | 5.3.1.23 | ERR2221168.contigs.RAST.CDS.3148 | -
ornithine cyclodeaminase | Ornithine -> Ammonium + L-proline | cytoplasm | 4.3.1.12 | ERR2221168.contigs.RAST.CDS.1304 | -
L-ProlineNADP+ 5-oxidoreductase | NADP+ + L-proline <-> 1-Pyrroline-5-carboxylate + 2 H+ + NADPH | cytoplasm | 1.5.1.2 | ERR2221168.contigs.RAST.CDS.3175 | -
L-ProlineNAD+ 5-Oxidoreductase | NAD+ + L-proline -> 1-Pyrroline-5-carboxylate + 2 H+ + NADH | cytoplasm | 1.5.1.2, 1.5.99.8 | ERR2221168.contigs.RAST.CDS.3175 | -
ornithine transaminase | 2-Oxoglutarate + Ornithine -> L-Glutamate 5-semialdehyde + L-glutamate | cytoplasm | 2.6.1.13 | ERR2221168.contigs.RAST.CDS.1676 | -
Spermidine acetyltransferase | Acetyl-CoA + Spermidine -> N(1)-acetylspermidinium(2+) + CoA + H+ | cytoplasm | 2.3.1.57 | ERR2221168.contigs.RAST.CDS.1336 | -
Spermidine acetyltransferase (N8) | Acetyl-CoA + Spermidine -> CoA + H+ + N(8)-acetylspermidinium(2+) | cytoplasm | 2.3.1.57, 2.6.1.29 | ERR2221168.contigs.RAST.CDS.1336 | -